DNA replication in Kibdelosporangium aridum

Class: Genetic information processing. Proteins placed by automatic annotation (unreviewed entries).

Member: ribonucleoside-diphosphate reductase (EC 1.17.4.1). Genes: SAMN05661093_07907 (A0A1Y5Y3F5), SAMN05661093_07908 (A0A1Y5Y4M6)
  a 2'-deoxyribonucleoside 5'-diphosphate + [thioredoxin]-disulfide + H2O = a ribonucleoside 5'-diphosphate + [thioredoxin]-dithiol [RHEA:23252]
